Organism: Salvia bowleyana
Source: MapMan bin assignment (PLAZA 5.0)

Genes assigned to this bin (6):
SalBow4G2938, SalBow3G0591, SalBow3G4550, SalBow3G0546, SalBow4G0369, SalBow7G3304

MapMan bin: Cell cycle organisation > organellar DNA replication > single-stranded DNA (ssDNA) maintenance > ssDNA-binding protein (OSB)
Identifier: 13.5.5.2
Parent bin: Cell cycle organisation > organellar DNA replication > single-stranded DNA (ssDNA) maintenance
